Organism: Staphylococcus aureus. Proteins placed by automatic annotation (unreviewed entries).

Other members. Genes: A0A8F5DP56

Pathway: GMP biosynthesis (purine metabolism) in Staphylococcus aureus.
